# Protein homeostasis > proteolysis > serine-type peptidase activities > S1-class protease (Deg)

Organism: Zea mays
Source: MapMan bin assignment (PLAZA 5.0)

Genes assigned to this bin (17):
LOC100277210, Zm00001eb341750, LOC100217136, LOC100381831, LOC100382830, LOC100191797, LOC100277723, Zm00001eb313910, LOC100280147, LOC103638934, LOC100274250, LOC100272554, LOC100384043, Zm00001eb372100, LOC103655753, LOC100279259, Zm00001eb285440

Identifier: 19.4.2.3
Parent bin: Protein homeostasis > proteolysis > serine-type peptidase activities
